AGORA2 Bacillus andreraoultii KW 12: Urea cycle
Organism: Bacillus andreraoultii KW 12
6 reactions and 7 genes.

reaction | equation | compartment | EC | gene rule | PMID
ACGS: N-acetylglutamate synthase | Acetyl-CoA + L-glutamate -> N-acetyl-L-glutamate(2-) + Coenzyme A + proton | cytosol | 2.3.1.1 | BN1078_RS03915 | -
AGPR: N-acetyl-g-glutamyl-phosphate reductase | 2-acetamido-5-oxopentanoate + Nicotinamide adenine dinucleotide phosphate + hydrogenphosphate <-> N-acetyl-L-gamma-glutamyl phosphate(3-) + proton + Nicotinamide adenine dinucleotide phosphate - reduced | cytosol | 1.2.1.38 | BN1078_RS03920 | -
ARGN: Arginase | L-arginine + Water -> Ornithine + Urea | cytosol | 3.5.3.1 | BN1078_RS05055 | -
OCBT: ornithine carbamoyltransferase | Carbamoyl phosphate + Ornithine <-> L-citrulline + proton + hydrogenphosphate | cytosol | 2.1.3.3 | BN1078_RS03890 or BN1078_RS10485 | -
G5SADs: L-Glutamate 5-Semialdehyde Dehydratase (Spontaneous) | L-Glutamate 5-semialdehyde -> 1-Pyrroline-5-carboxylate + Water + proton | cytosol | - | - | -
SPMS: Spermidine Synthase | S-Adenosylmethioninamine + Putrescine -> 5-Methylthioadenosine + proton + Spermidine | cytosol | 2.5.1.16 | BN1078_RS06600 or BN1078_RS13550 | -

Genes: BN1078_RS03915, BN1078_RS03920, BN1078_RS05055, BN1078_RS03890, BN1078_RS10485, BN1078_RS06600, BN1078_RS13550